Pathway: Nitrotoluene degradation - Corynebacterium renale
KEGG pathway crl00633
Organism: Corynebacterium renale (Prokaryotes > Bacteria > Actinomycetota > Corynebacterium)
Derived from the reference map by orthology, which does not show that the pathway is active here.
Class: Metabolism > Xenobiotics biodegradation and metabolism

## Reactions
* Trinitrotoluene => 4-Hydroxylamino-2,6-dinitrotoluene. Trinitrotoluene + 2 NADPH + 2 H+ <=> 4-Hydroxylamino-2,6-dinitrotoluene + 2 NADP+ + H2O (R08014, EC 1.-.-.-). Catalysed by N-ethylmaleimide reductase: nemA (NCTC7448_00823).
* 2,4-Diamino-6-nitrotoluene <=> 2,4-Diamino-6-hydroxylaminotoluene (R08034, EC 1.12.99.6). Catalysed by hydrogenase large subunit: hyaB (NCTC7448_02209); hydrogenase small subunit: hoxS (NCTC7448_02210).
* Trinitrotoluene => 4-Hydroxylamino-2,6-dinitrotoluene. Trinitrotoluene + 2 NADH + 2 H+ <=> 4-Hydroxylamino-2,6-dinitrotoluene + 2 NAD+ + H2O (R08017, EC 1.-.-.-). Catalysed by N-ethylmaleimide reductase: nemA.
* Trinitrotoluene => 2-Hydroxylamino-4,6-dinitrotoluene. Trinitrotoluene + 2 NADH + 2 H+ <=> 2-Hydroxylamino-4,6-dinitrotoluene + 2 NAD+ + H2O (R08042, EC 1.-.-.-). Catalysed by N-ethylmaleimide reductase: nemA.
